Carbohydrate-active enzymes of one genome, by CAZy family (locus or protein name [GenBank protein]).
Glycoside Hydrolases (GH) in 33 proteins; GlycosylTransferases (GT) in 28 proteins; Carbohydrate Esterases (CE) in 2 proteins; Carbohydrate-Binding Modules (CBM) in 9 proteins

GH1 (3): TL13_0223 [AGL47174.1]; TL13_1887 [AGL48810.1]; TL13_1301 [AGL48227.1]
GH2 (1): TL13_0802 (UidA) [AGL47732.1]
GH3 (3): TL13_0809 [AGL47739.1]; TL13_0810 [AGL47740.1]; TL13_1469 [AGL48394.1]
GH4 (1): TL13_1888 [AGL48811.1]
GH13 (3): TL13_0259 (TreA) [AGL47210.1]; TL13_1360 (DexB) [AGL48285.1]; TL13_1361 (GtfA) [AGL48286.1]
GH20 (1): TL13_1718 [AGL48643.1]
GH23 (2): TL13_0599 [AGL47529.1]; TL13_0966 [AGL47896.1]
GH25 (1): TL13_0546 [AGL47477.1]
GH32 (2): TL13_0661 [AGL47591.1]; TL13_1608 (ScrB) [AGL48533.1]
GH35 (1): TL13_0481 [AGL47412.1]
GH36 (2): TL13_0215 (AgA) [AGL47166.1]; TL13_1365 (AgA) [AGL48290.1]
GH38 (1): TL13_1720 [AGL48645.1]
GH73 (1): TL13_0702 (fragment) [AGL47632.1]
GH77 (2): TL13_1929 (MalQ) [AGL48851.1]; TL13_0418 (MalM) [AGL47362.1]
GH85+CBM32 (1): TL13_1723 [AGL48648.1]
GH92 (1): TL13_1722 [AGL48647.1]
GH125 (1): TL13_1721 [AGL48646.1]
GH170 (1): TL13_1886 [AGL48809.1]
GT1 (2): TL13_1201 (Cps16F) (fragment) [AGL48128.1]; TL13_1200 (Cps16G) (fragment) [AGL48127.1]
GT2 (10): TL13_1675 [AGL48600.1]; TL13_1195 (Cps16L) [AGL48122.1]; TL13_0710 [AGL47640.1]; TL13_1869 [AGL48792.1]; TL13_1197 (Cps16J) [AGL48124.1]; TL13_1941 [AGL48863.1]; TL13_0918 [AGL47848.1]; TL13_0367 (fragment) [AGL47318.1]; TL13_0705 [AGL47635.1]; TL13_1196 (Cps16K) [AGL48123.1]
GT4 (5): TL13_0629 (LafA) [AGL47559.1]; TL13_0704 [AGL47634.1]; TL13_0628 (LafB) [AGL47558.1]; TL13_0708 [AGL47638.1]; TL13_0714 [AGL47644.1]
GT5 (1): TL13_0909 (GlgA) [AGL47839.1]
GT28 (1): TL13_0504 [AGL47435.1]
GT32 (1): TL13_1199 (Cps16H) [AGL48126.1]
GT35 (2): TL13_0419 [AGL47363.1]; TL13_1254 (GlgP) [AGL48180.1]
GT51 (3): TL13_1788 [AGL48712.1]; TL13_0436 [AGL47380.1]; TL13_0150 [AGL47101.1]
GT119 (2): TL13_0549 (FtsW) [AGL47480.1]; TL13_1338 (FtsW) [AGL48264.1]
GT125 (1): TL13_1198 (Cps16I) [AGL48125.1]
CE4 (1): TL13_1436 (PgdA) [AGL48361.1]
CE9 (1): TL13_0730 [AGL47660.1]
CBM32+GH16+GH20 (1): TL13_1157 [AGL48084.1]
CBM41+CBM41+GH13+CBM41+CBM41+CBM48+GH13 (1): TL13_1866 [AGL48789.1]
CBM48+GH13 (1): TL13_0908 (GlgB) [AGL47838.1]
CBM50 (2): TL13_1960 [AGL48882.1]; TL13_0258 [AGL47209.1]
CBM68+CBM48+GH13 (1): TL13_1935 [AGL48857.1]

Name of this entry: Streptococcus suis TL13.